Vesicle trafficking > multi-pathway trafficking regulation > vesicle tethering > RAB-GTPase activities > H-class RAB GTPase
Beta vulgaris subsp. vulgaris, MapMan bin assignment (MapMan store resource 534)

Identifier: 22.5.2.1.8
Parent bin: Vesicle trafficking > multi-pathway trafficking regulation > vesicle tethering > RAB-GTPase activities

Genes assigned to this bin (2):
- bv6_135100_ymzn
- bv5_105780_okuq
